pAo_NRRL_35890 (panAsp-GEM): Histidine metabolism
Organism: Aspergillus oryzae
15 reactions and 15 genes.

1. Glutamine amidotransferase cyclase, EC 2.4.2.-
   L-glutamine + 5-[(5-phospho-1-deoxy-D-ribulos-1-ylamino)methylideneamino]-1-(5-phospho-D-ribosyl)imidazole-4-carboxamide -> 5-amino-1-(5-phospho-D-ribosyl)imidazole-4-carboxamide + D-erythro-1-(imidazol-4-yl)glycerol 3-phosphate + L-glutamate  (cytoplasm)
   Genes: cluster_5791

2. Histidinol-phosphate aminotransferase, EC 2.6.1.9
   L-glutamate + 3-(imidazol-4-yl)-2-oxopropyl phosphate -> 2-oxoglutarate + L-histidinol phosphate  (cytoplasm)
   Genes: cluster_1907

3. Histidinol-phosphatase, EC 3.1.3.15
   L-histidinol phosphate + H2O -> L-histidinol + phosphate  (cytoplasm)
   Genes: cluster_914 or cluster_942

4. Histidinol dehydrogenase, EC 1.1.1.23
   L-histidinol + 2 NAD(+) + H2O -> L-histidine + 2 NADH  (cytoplasm)
   Genes: cluster_1676

5. HNRNP arginine N-methyltransferase, EC 2.1.1.-
   L-histidine + S-adenosyl-L-methionine -> N(pi)-methyl-L-histidine + S-adenosyl-L-homocysteine  (cytoplasm)
   Genes: cluster_2002 and cluster_2724 and cluster_6546 and cluster_3319

6. Histidine ammonia-lyase, EC 4.3.1.3
   L-histidine -> NH3 + urocanate  (cytoplasm)

7. Urocanate hydratase, EC 4.2.1.49
   H2O + urocanate -> (S)-3-(5-oxo-4,5-dihydro-3H-imidazol-4-yl)propanoate  (cytoplasm)

8. Imidazolonepropionase, EC 3.5.2.7
   H2O + (S)-3-(5-oxo-4,5-dihydro-3H-imidazol-4-yl)propanoate -> N-formimidoyl-L-glutamate  (cytoplasm)
   Genes: cluster_9296 or cluster_9302

9. Formimidoylglutamase, EC 3.5.3.8
   N-formimidoyl-L-glutamate + H2O -> formamide + L-glutamate  (cytoplasm)

10. Histidyl-tRNA synthetase, EC 6.1.1.21
   ATP + L-histidine + transfer RNA -> AMP + L-histidyl-tRNA(His) + diphosphate  (cytoplasm)
   Genes: cluster_286

11. Imidazoleglycerol-phosphate dehydratase, EC 4.2.1.19
   D-erythro-1-(imidazol-4-yl)glycerol 3-phosphate -> 3-(imidazol-4-yl)-2-oxopropyl phosphate + H2O  (cytoplasm)
   Genes: cluster_15131

12. Ureidoglycolate hydrolase, EC 3.5.3.19
   (-)-ureidoglycolate + H2O <-> CO2 + glyoxylate + 2 NH3  (cytoplasm)
   Genes: cluster_5303

13. ATP phosphoribosyltransferase, EC 2.4.2.17
   ATP + 5-phospho-alpha-D-ribose 1-diphosphate -> diphosphate + 1-(5-phospho-D-ribosyl)-ATP  (cytoplasm)
   Genes: cluster_234

14. Histidinol dehydrogenase, EC 3.6.1.31
   1-(5-phospho-D-ribosyl)-ATP + H2O -> diphosphate + phosphoribosyl-AMP  (cytoplasm)
   Genes: cluster_1676

15. Histidinol dehydrogenase, EC 3.5.4.19
   phosphoribosyl-AMP + H2O -> 1-(5-phospho-D-ribosyl)-5-[(5-phospho-D-ribosylamino)methylideneamino]imidazole-4-carboxamide  (cytoplasm)
   Genes: cluster_1676